Organism: Zeimonas arvi. Proteins placed by automatic annotation (unreviewed entries).

Sub-pathway: dUMP from dCTP (dUTP route)
Step 1 of 2: dCTP deaminase (EC 3.5.4.13). Genes: dcd (FHP08_15825, A0A5C8NRX8)
  dCTP + H2O + H(+) = dUTP + NH4(+) [RHEA:22680]
Step 2 of 2: dUTP diphosphatase (EC 3.6.1.23). Genes: dut (FHP08_09185, A0A5C8NYB5)
  dUTP + H2O = dUMP + diphosphate + H(+) [RHEA:10248]

Pathway: dUMP biosynthesis (pyrimidine metabolism) in Zeimonas arvi.
